A KEGG organism pathway
Organism: Pandoraea vervacti (Prokaryotes > Bacteria > Betaproteobacteria > Pandoraea)
The steps and any description are KEGG's general ones. This genome's genes are matched to them by orthology.

Reaction sequence 1 (genes listed for only part of it):
(1) GTP => 2,5-Diamino-6-(5-phospho-D-ribosylamino)pyrimidin-4(3H)-one. GTP + 4 H2O <=> Formate + 2,5-Diamino-6-(5-phospho-D-ribosylamino)pyrimidin-4(3H)-one + 2 Orthophosphate (R00425, EC 3.5.4.25). Catalysed by GTP cyclohydrolase II: UC34_08045; 3,4-dihydroxy 2-butanone 4-phosphate synthase / GTP cyclohydrolase II: UC34_05750.
(2) 2,5-Diamino-6-(5-phospho-D-ribosylamino)pyrimidin-4(3H)-one => 5-Amino-6-(5'-phosphoribosylamino)uracil. 2,5-Diamino-6-(5-phospho-D-ribosylamino)pyrimidin-4(3H)-one + H2O <=> 5-Amino-6-(5'-phosphoribosylamino)uracil + Ammonia (R03459, EC 3.5.4.26). Catalysed by diaminohydroxyphosphoribosylaminopyrimidine deaminase / 5-amino-6-(5-phosphoribosylamino)uracil reductase: UC34_05810.
(3) 5-Amino-6-(5'-phosphoribosylamino)uracil => 5-Amino-6-(5'-phospho-D-ribitylamino)uracil. 5-Amino-6-(5'-phospho-D-ribitylamino)uracil + NADP+ <=> 5-Amino-6-(5'-phosphoribosylamino)uracil + NADPH + H+ (R03458, EC 1.1.1.193). Catalysed by diaminohydroxyphosphoribosylaminopyrimidine deaminase / 5-amino-6-(5-phosphoribosylamino)uracil reductase: UC34_05810.
(4) 5-Amino-6-(5'-phospho-D-ribitylamino)uracil => 5-Amino-6-(1-D-ribitylamino)uracil. Reaction R07280. No gene is listed for this step.
(5) New starting compound: D-Ribulose 5-phosphate => L-3,4-Dihydroxybutan-2-one 4-phosphate. D-Ribulose 5-phosphate <=> L-3,4-Dihydroxybutan-2-one 4-phosphate + Formate (R07281, EC 4.1.99.12). Catalysed by 3,4-dihydroxy 2-butanone 4-phosphate synthase: UC34_16835; 3,4-dihydroxy 2-butanone 4-phosphate synthase / GTP cyclohydrolase II: UC34_05750.
(6) 5-Amino-6-(1-D-ribitylamino)uracil + L-3,4-Dihydroxybutan-2-one 4-phosphate => 6,7-Dimethyl-8-(D-ribityl)lumazine. 5-Amino-6-(1-D-ribitylamino)uracil + L-3,4-Dihydroxybutan-2-one 4-phosphate <=> 6,7-Dimethyl-8-(D-ribityl)lumazine + 2 H2O + Orthophosphate (R04457, EC 2.5.1.78). Catalysed by 6,7-dimethyl-8-ribityllumazine synthase: UC34_05745.
(7) 6,7-Dimethyl-8-(D-ribityl)lumazine => Riboflavin. 2 6,7-Dimethyl-8-(D-ribityl)lumazine <=> Riboflavin + 5-Amino-6-(1-D-ribitylamino)uracil (R00066, EC 2.5.1.9). Catalysed by riboflavin synthase: UC34_10355.
(8) Riboflavin => FMN. ATP + Riboflavin <=> ADP + FMN (R00549, EC 2.7.1.26). Catalysed by riboflavin kinase / FMN adenylyltransferase: UC34_19275.
(9) FMN => FAD. ATP + FMN <=> Diphosphate + FAD (R00161, EC 2.7.7.2). Catalysed by riboflavin kinase / FMN adenylyltransferase: UC34_19275.

Further reactions:
FMN => Riboflavin. FMN + H2O <=> Riboflavin + Orthophosphate (R00548, EC 3.1.3.2). Catalysed by 4-phytase / acid phosphatase: UC34_03875.
FMN => Reduced FMN. Reduced FMN + NAD+ <=> FMN + NADH + H+ (R05705, EC 1.5.1.36). Catalysed by flavin-dependent trigonelline monooxygenase, reductase component: UC34_05140.
Reduced FMN => Dimethylbenzimidazole. Reduced FMN + Oxygen <=> Dimethylbenzimidazole + D-Erythrose 4-phosphate + H2O (R09083, EC 1.13.11.79). Catalysed by 5,6-dimethylbenzimidazole synthase: UC34_18630.
Dimethylallyl phosphate + Reduced FMN => Prenylated FMNH2. Dimethylallyl phosphate + Reduced FMN <=> Prenylated FMNH2 + Orthophosphate (R11225, EC 2.5.1.129). Catalysed by flavin prenyltransferase: UC34_22110.
FMN => Reduced FMN. Reduced FMN + NADP+ <=> FMN + NADPH + H+ (R05706, EC 1.5.1.38). Catalysed by FMN reductase: UC34_09500.
FAD => FADH2. FADH2 + NAD+ <=> FAD + NADH + H+ (R09748, EC 1.5.1.36). Catalysed by flavin-dependent trigonelline monooxygenase, reductase component: UC34_05140.
Dimethylallyl diphosphate => Dimethylallyl phosphate. Dimethylallyl diphosphate + H2O <=> Dimethylallyl phosphate + Orthophosphate (R12896, EC 3.6.1.-). Catalysed by ADP-ribose diphosphatase: UC34_09225.

The pathway described above: Riboflavin metabolism - Pandoraea vervacti
KEGG pathway pve00740
Class: Metabolism > Metabolism of cofactors and vitamins
